Pathway: Cornified envelope formation - Roseomonas mucosa
KEGG pathway rmuc04382
Organism: Roseomonas mucosa (Prokaryotes > Bacteria > Alphaproteobacteria > Roseomonas)
Genes are placed on KEGG's reference pathway by orthology. The organism may not use every step.
Only part of this genome's gene assignments is listed here.
Class: Organismal Systems > Development and regeneration

Genes
- hutH (FOB66_10030): histidine ammonia-lyase [K01745; EC 4.3.1.3]
